Organism: Phyllostachys heterocycla
Source: PlantRegMap
Method: promoter scan with the factor's binding motif, no further support

Genes with the motif in their promoter (390):
PH01000000G0710, PH01000000G0720, PH01000000G2540, PH01000000G4350, PH01000000G4400, PH01000001G4990, PH01000006G0760, PH01000009G1200, PH01000009G2490, PH01000014G2470, PH01000016G0860, PH01000017G2260, PH01000019G2400, PH01000020G0640, PH01000022G1180, PH01000022G1190, PH01000023G1200, PH01000026G0660, PH01000029G2170, PH01000031G0150, PH01000031G1320, PH01000031G2370, PH01000035G2090, PH01000038G1400, PH01000041G0180,
PH01000045G0160, PH01000045G0170, PH01000046G2070, PH01000052G0950, PH01000053G1610, PH01000057G0840, PH01000057G0860, PH01000058G0470, PH01000066G0090, PH01000068G0780, PH01000068G1650, PH01000071G1670, PH01000073G1900, PH01000075G1700, PH01000078G1320, PH01000081G1610, PH01000082G0800, PH01000084G0850, PH01000094G0340, PH01000094G1400, PH01000100G1140, PH01000104G1310, PH01000105G0840, PH01000106G1470, PH01000107G1650,
PH01000107G1760, PH01000109G0220, PH01000110G1100, PH01000113G1040, PH01000115G0170, PH01000115G0880, PH01000115G0890, PH01000133G0340, PH01000138G1290, PH01000140G0560, PH01000142G0870, PH01000144G0260, PH01000149G0770, PH01000149G1320, PH01000157G0210, PH01000162G1290, PH01000165G0920, PH01000176G1110, PH01000180G0670, PH01000181G0320, PH01000184G0020, PH01000185G0390, PH01000187G0940, PH01000190G0200, PH01000199G1030,
PH01000214G0650, PH01000218G0290, PH01000219G0920, PH01000222G0280, PH01000223G0420, PH01000224G0300, PH01000227G1010, PH01000233G0480, PH01000240G1160, PH01000247G0780, PH01000248G0850, PH01000252G0080, PH01000256G0660, PH01000260G0620, PH01000262G1070, PH01000271G0130, PH01000274G0680, PH01000289G1210, PH01000291G0100, PH01000297G0490, PH01000299G0430, PH01000299G0470, PH01000300G0400, PH01000300G0640, PH01000303G0090,
PH01000307G0630, PH01000319G0870, PH01000325G0560, PH01000331G0680, PH01000338G0800, PH01000339G1090, PH01000343G0140, PH01000349G0420, PH01000353G0880, PH01000359G0710, PH01000361G0700, PH01000376G0420, PH01000376G0430, PH01000378G0940, PH01000379G0610, PH01000380G0320, PH01000385G0650, PH01000386G0280, PH01000395G0740, PH01000396G0230, PH01000402G1010, PH01000402G1080, PH01000405G0640, PH01000408G0220, PH01000411G0110,
PH01000413G0960, PH01000417G0880, PH01000419G0820, PH01000422G0810, PH01000428G0610, PH01000435G0460, PH01000441G0270, PH01000468G0670, PH01000478G0320, PH01000482G0850, PH01000488G0260, PH01000496G0570, PH01000507G1070, PH01000509G0360, PH01000524G0460, PH01000524G0930, PH01000530G0420, PH01000530G0880, PH01000535G0210, PH01000537G0170, PH01000537G0870, PH01000539G0010, PH01000542G0740, PH01000549G0690, PH01000553G0480,
PH01000563G0410, PH01000567G0350, PH01000572G0230, PH01000592G0190, PH01000597G0340, PH01000605G0370, PH01000605G0380, PH01000608G0740, PH01000622G0210, PH01000622G0680, PH01000633G0150, PH01000642G0510, PH01000646G0090, PH01000647G0230, PH01000647G0590, PH01000648G0190, PH01000649G0680, PH01000653G0440, PH01000654G0460, PH01000668G0350, PH01000670G0570, PH01000673G0310, PH01000676G0170, PH01000684G0260, PH01000691G0680,
PH01000693G0430, PH01000696G0240, PH01000698G0720, PH01000725G0050, PH01000743G0650, PH01000753G0240, PH01000772G0320, PH01000812G0280, PH01000814G0390, PH01000836G0590, PH01000865G0540, PH01000866G0050, PH01000868G0620, PH01000870G0610, PH01000895G0100, PH01000903G0650, PH01000906G0050, PH01000907G0020, PH01000912G0640, PH01000925G0530, PH01000926G0250, PH01000926G0330, PH01000962G0650, PH01000963G0350, PH01000969G0260,
PH01000980G0220, PH01000989G0470, PH01000994G0320, PH01001034G0040, PH01001077G0650, PH01001092G0280, PH01001112G0150, PH01001115G0600, PH01001117G0180, PH01001125G0310, PH01001139G0030, PH01001151G0280, PH01001154G0200, PH01001158G0650, PH01001161G0370, PH01001172G0260, PH01001176G0200, PH01001210G0460, PH01001221G0510, PH01001229G0220, PH01001234G0150, PH01001239G0230, PH01001255G0360, PH01001266G0420, PH01001268G0180,
PH01001294G0500, PH01001349G0080, PH01001355G0430, PH01001361G0040, PH01001369G0290, PH01001372G0050, PH01001373G0260, PH01001380G0030, PH01001410G0220, PH01001411G0080, PH01001431G0330, PH01001449G0350, PH01001478G0230, PH01001493G0410, PH01001496G0370, PH01001516G0010, PH01001539G0070, PH01001543G0540, PH01001572G0270, PH01001579G0230, PH01001584G0360, PH01001601G0340, PH01001604G0010, PH01001608G0180, PH01001608G0280,
PH01001630G0210, PH01001631G0260, PH01001638G0140, PH01001663G0170, PH01001667G0090, PH01001691G0150, PH01001709G0150, PH01001747G0380, PH01001748G0140, PH01001751G0140, PH01001756G0320, PH01001777G0170, PH01001785G0400, PH01001816G0060, PH01001816G0070, PH01001824G0340, PH01001832G0020, PH01001838G0110, PH01001847G0080, PH01001857G0130, PH01001872G0010, PH01001874G0200, PH01001888G0170, PH01001914G0290, PH01001940G0220,
PH01001954G0410, PH01001959G0230, PH01001963G0360, PH01001973G0250, PH01001980G0030, PH01001995G0100, PH01001996G0350, PH01002034G0150, PH01002036G0280, PH01002050G0030, PH01002061G0330, PH01002073G0030, PH01002117G0160, PH01002130G0120, PH01002135G0010, PH01002144G0130, PH01002160G0270, PH01002168G0010, PH01002168G0300, PH01002197G0280, PH01002221G0280, PH01002237G0170, PH01002250G0120, PH01002350G0210, PH01002373G0030,
PH01002374G0130, PH01002394G0080, PH01002398G0090, PH01002435G0270, PH01002446G0190, PH01002455G0160, PH01002470G0190, PH01002485G0050, PH01002494G0300, PH01002509G0130, PH01002512G0320, PH01002552G0050, PH01002576G0070, PH01002595G0180, PH01002613G0200, PH01002618G0050, PH01002657G0020, PH01002694G0100, PH01002705G0020, PH01002740G0040, PH01002847G0260, PH01002851G0050, PH01002852G0080, PH01002857G0060, PH01002862G0090,
PH01002944G0150, PH01002954G0040, PH01002955G0160, PH01003085G0180, PH01003087G0190, PH01003089G0210, PH01003119G0020, PH01003150G0250, PH01003243G0180, PH01003244G0020, PH01003283G0250, PH01003285G0220, PH01003334G0180, PH01003365G0070, PH01003382G0190, PH01003480G0280, PH01003483G0130, PH01003499G0090, PH01003507G0180, PH01003517G0070, PH01003531G0040, PH01003574G0070, PH01003622G0210, PH01003660G0050, PH01003741G0040,
PH01003762G0120, PH01003836G0090, PH01003922G0080, PH01003930G0050, PH01003964G0010, PH01003981G0110, PH01004049G0090, PH01004054G0090, PH01004121G0040, PH01004169G0100, PH01004179G0040, PH01004184G0060, PH01004267G0060, PH01004757G0020, PH01004805G0020, PH01004858G0010, PH01004933G0090, PH01004993G0070, PH01005012G0090, PH01005036G0050, PH01005048G0020, PH01005158G0040, PH01005176G0030, PH01005519G0060, PH01005544G0060,
PH01005566G0100, PH01005634G0040, PH01005748G0070, PH01005811G0080, PH01006036G0030, PH01006038G0030, PH01006330G0060, PH01006335G0020, PH01007225G0030, PH01007294G0050, PH01007360G0020, PH01008754G0030, PH01037363G0010, PH01141982G0010, PH01150188G0010

Regulon: PH01000569G0270 targets
